EMBL GEMs Albidovulum xiamenense CGMCC 1 10789: Reactions with no subsystem
Organism: Albidovulum xiamenense CGMCC 1 10789
17 reactions and 11 genes.

1. Alcohol dehydrogenase (propanol), EC 1.1.1.202
   NAD+ + 1-Propanol <=> H+ + NADH + Propanal  (cytosol)
   Genes: WP_092501005.1

2. Arsenate reductase (thioredoxin), EC 1.20.4.4
   Arsenate + Reduced thioredoxin => Arsenite + H2O + Oxidized thioredoxin  (cytosol)
   Genes: WP_092500829.1

3. Glutaredoxin reductase, EC 1.8.4.2
   Glutaredoxin (oxidized) + 2 Reduced glutathione => Glutaredoxin (reduced) + Oxidized glutathione  (cytosol)
   Genes: WP_092498258.1 or WP_092499938.1

4. SCYSSL
   2 Reduced glutathione + S-Sulfo-L-cysteine <=> L-Cysteine + Oxidized glutathione + H+ + Sulfite  (cytosol)

5. Biomass reaction
   0.000215957 10-Formyltetrahydrofolate + 0.497466 L-Alanine + 0.000215957 S-Adenosyl-L-methionine + 0.286451 L-Arginine + 0.233442 L-Asparagine + 0.233442 L-Aspartate + 52.4155 ATP + 0.00504062 Calcium + 0.00504062 Chloride + 0.000557809 CoA + 9.68419e-05 Co2+ + 0.129292 CTP + 0.000686609 Cu2+ + 0.0886878 L-Cysteine + 0.0253397 DATP + 0.0261638 DCTP + 0.0261638 DGTP + 0.0253397 DTTP + 0.000215957 FAD + 0.00650293 Fe2+ + 0.00756142 Fe3+ + 0.254849 L-Glutamine + 0.254849 L-Glutamate + 0.59329 Glycine + 0.208303 GTP + 47.0666 H2O + 0.0917461 L-Histidine + 0.281354 L-Isoleucine + 0.189029 Potassium + 0.436303 L-Leucine + 0.332324 L-Lysine + 0.148832 L-Methionine + 0.00840103 Magnesium + 0.000215957 5,10-Methylenetetrahydrofolate + 0.000669178 Mn2+ + 9.68419e-05 Menaquinol 8 + 0.00177318 NAD+ + 0.000432883 NADP+ + 0.179414 L-Phenylalanine + 0.214074 L-Proline + 0.000215957 Pyridoxal 5'-phosphate + 0.000215957 Riboflavin + 0.208977 L-Serine + 0.004201 Sulfate + 0.000215957 5,6,7,8-Tetrahydrofolate + 0.000215957 Thiamine diphosphate + 0.245675 L-Threonine + 0.0550478 L-Tryptophan + 0.133541 L-Tyrosine + 0.0968419 Undecaprenyl-diphospho-N-acetylmuramoyl-(N-acetylglucosamine)-L-ala-D-glu-meso-2,6-diaminopimeloyl-D-ala-D-ala + 0.139553 UTP + 0.409798 L-Valine + 0.000330231 Zinc => 52.2462 ADP + 52.2462 H+ + 52.242 Phosphate + 0.749462 Diphosphate  (cytosol)

6. 3 hydroxyacyl CoA dehydrogenase  acetoacetyl CoA
   Acetoacetyl-CoA + H+ + NADH <=> NAD+ + S 3 Hydroxybutyryl CoA  (cytosol)
   Genes: WP_092498216.1

7. 3 hydroxyacyl CoA dehydratase  3 hydroxybutanoyl CoA
   S 3 Hydroxybutyryl CoA <=> Crotonoyl-CoA + H2O  (cytosol)

8. HOPNTAL3, EC 4.1.3.39
   4-Hydroxy-2-oxopentanoate => Acetaldehyde + Pyruvate  (cytosol)

9. 3-ketoacyl-CoA thiolase, EC 2.3.1.9
   3-Oxohexanoyl-CoA + CoA => Acetyl-CoA + Butanoyl-CoA  (cytosol)
   Genes: WP_092497628.1

10. Hydroxymethylglutaryl CoA synthase (ir), EC 2.3.3.10
   Acetoacetyl-CoA + Acetyl-CoA + H2O => CoA + H+ + Hydroxymethylglutaryl CoA  (cytosol)

11. Phosphoglycerate kinase
   3-Phospho-D-glyceroyl phosphate + ADP <=> 3-Phospho-D-glycerate + ATP  (cytosol)
   Genes: WP_092500802.1

12. Phosphoglycerate mutase, EC 5.4.2.12
   3-Phospho-D-glycerate <=> D-Glycerate 2-phosphate  (cytosol)
   Genes: WP_092498404.1

13. Succinyldiaminopimelate transaminase, EC 2.6.1.17
   L-Glutamate + N-Succinyl-2-L-amino-6-oxoheptanedioate => 2-Oxoglutarate + N-Succinyl-LL-2,6-diaminoheptanedioate  (cytosol)
   Genes: WP_092498081.1

14. Xylose isomerase, EC 5.3.1.5
   D-Fructose => D-Glucose  (cytosol)
   Genes: WP_092500620.1

15. Cystathionine g lyase
   H2O + L Cystathionine => 2-Oxobutanoate + L-Cysteine + Ammonium  (cytosol)
   Genes: WP_092501282.1

16. Cystathionine b lyase
   H2O + L Cystathionine => L-Homocysteine + Ammonium + Pyruvate  (cytosol)
   Genes: WP_092501282.1

17. Cystathionine b synthase
   L-Homocysteine + L-Serine => H2O + L Cystathionine  (cytosol)